Sulfate assimilation in Xenopus laevis

Class: Sulfur metabolism. Proteins placed by automatic annotation (unreviewed entries).

Other members. Genes: papss1.L (Q498H6), papss2.S (Q6PA85), papss2.L (A0A8J1L991), papss1.S (A0A8J1LS24)
